Phosphatidylglycerol biosynthesis in Pararhodobacter aggregans

Class: Phospholipid metabolism. Proteins placed by automatic annotation (unreviewed entries).

Sub-pathway: phosphatidylglycerol from CDP-diacylglycerol
Step 2 of 2: phosphatidylglycerophosphatase (EC 3.1.3.27). Genes: DDE23_06640 (A0A2T7UVQ8)
  a 1,2-diacyl-sn-glycero-3-phospho-(1'-sn-glycero-3'-phosphate) + H2O = a 1,2-diacyl-sn-glycero-3-phospho-(1'-sn-glycerol) + phosphate [RHEA:33751]
